Galactose metabolism in Desulfobacca acetoxidans DSM 11109

Class: Carbohydrate metabolism. Proteins placed by automatic annotation (unreviewed entries).

Other members. Genes: Desac_2413 (F2NFW5)
